N(7)-methylguanine-tRNA biosynthesis in Erythrobacter aureus

Class: tRNA modification. Proteins placed by automatic annotation (unreviewed entries).

Member: tRNA (guanine(46)-N(7))-methyltransferase (EC 2.1.1.33). Genes: trmB (DVR09_01050, A0A345YAZ7)
  guanosine(46) in tRNA + S-adenosyl-L-methionine = N(7)-methylguanosine(46) in tRNA + S-adenosyl-L-homocysteine [RHEA:42708]
